MapMan bin: Photosynthesis > CAM/C4 photosynthesis > phosphoenolpyruvate (PEP) carboxylase activity > PEP carboxylase
Species: Lupinus albus
Database: MapMan bin assignment (PLAZA 5.0)
Identifier: 1.4.1.1
Parent bin: Photosynthesis > CAM/C4 photosynthesis > phosphoenolpyruvate (PEP) carboxylase activity

Genes assigned to this bin (10):
Lalb_Chr02g0151871, Lalb_Chr19g0133831, Lalb_Chr03g0029911, Lalb_Chr01g0006821, Lalb_Chr22g0356901, Lalb_Chr25g0285901, Lalb_Chr20g0109301, Lalb_Chr03g0031131, Lalb_Chr03g0029921, Lalb_Chr14g0367491
